UDP-N-acetyl-alpha-D-glucosamine biosynthesis in Duganella callida

Class: Nucleotide-sugar biosynthesis. Proteins placed by automatic annotation (unreviewed entries).

Sub-pathway: UDP-N-acetyl-alpha-D-glucosamine from N-acetyl-alpha-D-glucosamine 1-phosphate
Step 1 of 1: UDP-N-acetylglucosamine diphosphorylase (EC 2.7.7.23); glucosamine-1-phosphate N-acetyltransferase (EC 2.3.1.157). Genes: glmU (E4L98_06975, A0A4Y9SKX2)
  N-acetyl-alpha-D-glucosamine 1-phosphate + UTP + H(+) = UDP-N-acetyl-alpha-D-glucosamine + diphosphate [RHEA:13509]
  alpha-D-glucosamine 1-phosphate + acetyl-CoA = N-acetyl-alpha-D-glucosamine 1-phosphate + CoA + H(+) [RHEA:13725]
